(S)-3-hydroxy-3-methylglutaryl-CoA degradation in Azonexus hydrophilus

Class: Metabolic intermediate metabolism. Proteins placed by automatic annotation (unreviewed entries).

Sub-pathway: acetoacetate from (S)-3-hydroxy-3-methylglutaryl-CoA
Step 1 of 1: hydroxymethylglutaryl-CoA lyase (EC 4.1.3.4). Genes: BJN45_00905 (A0A1R1IC09)
  (3S)-3-hydroxy-3-methylglutaryl-CoA = acetoacetate + acetyl-CoA [RHEA:24404]
